A KEGG organism pathway
Organism: Blastococcus sp. PRF04-17 (Prokaryotes > Bacteria > Actinomycetota > Blastococcus)
Genes are placed on KEGG's reference pathway by orthology. The organism may not use every step.

[Reaction sequence 1]
1) alpha-D-Glucose => alpha-D-Glucose 6-phosphate. ATP + alpha-D-Glucose <=> ADP + alpha-D-Glucose 6-phosphate (R01786, EC 2.7.1.2). Catalysed by glucokinase: MVA48_06425. Alternatively: Polyphosphate + alpha-D-Glucose <=> Polyphosphate + alpha-D-Glucose 6-phosphate (R02189, EC 2.7.1.63). Catalysed by polyphosphate glucokinase: MVA48_01210.
2) alpha-D-Glucose 6-phosphate <=> D-Fructose 6-phosphate (R13199, EC 5.3.1.9). Catalysed by glucose-6-phosphate isomerase: pgi (MVA48_02535).
3) D-Fructose 6-phosphate => D-Fructose 1,6-bisphosphate. ATP + D-Fructose 6-phosphate <=> ADP + D-Fructose 1,6-bisphosphate (R00756, EC 2.7.1.11). Catalysed by ATP-dependent phosphofructokinase / diphosphate-dependent phosphofructokinase: MVA48_16075.
4) D-Fructose 1,6-bisphosphate <=> Glycerone phosphate + D-Glyceraldehyde 3-phosphate (R01068, EC 4.1.2.13). Catalysed by fructose-bisphosphate aldolase, class II: fbaA (MVA48_17800).
5) Glycerone phosphate <=> D-Glyceraldehyde 3-phosphate. D-Glyceraldehyde 3-phosphate <=> Glycerone phosphate (R01015, EC 5.3.1.1). Catalysed by triosephosphate isomerase (TIM): tpiA (MVA48_01585).
6) D-Glyceraldehyde 3-phosphate <=> 3-Phospho-D-glyceroyl phosphate. D-Glyceraldehyde 3-phosphate + Orthophosphate + NAD+ <=> 3-Phospho-D-glyceroyl phosphate + NADH + H+ (R01061, EC 1.2.1.12). Catalysed by glyceraldehyde 3-phosphate dehydrogenase (phosphorylating): gap (MVA48_01575).
7) 3-Phospho-D-glyceroyl phosphate <=> 3-Phospho-D-glycerate. ATP + 3-Phospho-D-glycerate <=> ADP + 3-Phospho-D-glyceroyl phosphate (R01512, EC 2.7.2.3). Catalysed by phosphoglycerate kinase: MVA48_01580.
8) 3-Phospho-D-glycerate <=> 2-Phospho-D-glycerate. 2-Phospho-D-glycerate <=> 3-Phospho-D-glycerate (R01518, EC 5.4.2.11). Catalysed by 2,3-bisphosphoglycerate-dependent phosphoglycerate mutase: MVA48_18515.
9) 2-Phospho-D-glycerate <=> Phosphoenolpyruvate. 2-Phospho-D-glycerate <=> Phosphoenolpyruvate + H2O (R00658, EC 4.2.1.11). Catalysed by enolase 1/2/3: eno (MVA48_11915).
10) Phosphoenolpyruvate => Pyruvate. ATP + Pyruvate <=> ADP + Phosphoenolpyruvate (R00200, EC 2.7.1.40). Catalysed by pyruvate kinase: pyk (MVA48_05650).

[Reaction sequence 2]
1) Oxaloacetate => Phosphoenolpyruvate. GTP + Oxaloacetate <=> GDP + Phosphoenolpyruvate + CO2 (R00431, EC 4.1.1.32). Catalysed by phosphoenolpyruvate carboxykinase (GTP): MVA48_17385. Alternatively: ITP + Oxaloacetate <=> IDP + Phosphoenolpyruvate + CO2 (R00726, EC 4.1.1.32). Catalysed by phosphoenolpyruvate carboxykinase (GTP): MVA48_17385.
2) Phosphoenolpyruvate <=> 2-Phospho-D-glycerate. Reaction R00658 (eno), as in step 9 of reaction sequence 1.
3) 2-Phospho-D-glycerate <=> 3-Phospho-D-glycerate. Reaction R01518 (MVA48_18515), as in step 8 of reaction sequence 1.
4) 3-Phospho-D-glycerate <=> 3-Phospho-D-glyceroyl phosphate. Reaction R01512 (MVA48_01580), as in step 7 of reaction sequence 1.
5) 3-Phospho-D-glyceroyl phosphate <=> D-Glyceraldehyde 3-phosphate. Reaction R01061 (gap), as in step 6 of reaction sequence 1.
6) D-Glyceraldehyde 3-phosphate <=> Glycerone phosphate. Reaction R01015 (tpiA), as in step 5 of reaction sequence 1.
7) Glycerone phosphate + D-Glyceraldehyde 3-phosphate <=> D-Fructose 1,6-bisphosphate. Reaction R01068 (fbaA), as in step 4 of reaction sequence 1.
8) D-Fructose 1,6-bisphosphate => D-Fructose 6-phosphate. D-Fructose 1,6-bisphosphate + H2O <=> D-Fructose 6-phosphate + Orthophosphate (R00762, EC 3.1.3.11). Catalysed by fructose-1,6-bisphosphatase II: glpX (MVA48_11455).

[Reaction sequence 3]
1) Pyruvate + Thiamin diphosphate => 2-(alpha-Hydroxyethyl)thiamine diphosphate. Pyruvate + Thiamin diphosphate <=> 2-(alpha-Hydroxyethyl)thiamine diphosphate + CO2 (R00014, EC 1.2.4.1). Catalysed by pyruvate dehydrogenase E1 component: aceE (MVA48_07120).
2) 2-(alpha-Hydroxyethyl)thiamine diphosphate + Enzyme N6-(lipoyl)lysine <=> [Dihydrolipoyllysine-residue acetyltransferase] S-acetyldihydrolipoyllysine + Thiamin diphosphate (R03270, EC 1.2.4.1). Catalysed by pyruvate dehydrogenase E1 component: aceE.
3) [Dihydrolipoyllysine-residue acetyltransferase] S-acetyldihydrolipoyllysine <=> Acetyl-CoA + Enzyme N6-(dihydrolipoyl)lysine. Acetyl-CoA + Enzyme N6-(dihydrolipoyl)lysine <=> CoA + [Dihydrolipoyllysine-residue acetyltransferase] S-acetyldihydrolipoyllysine (R02569, EC 2.3.1.12). Catalysed by pyruvate dehydrogenase E2 component (dihydrolipoyllysine-residue acetyltransferase): sucB (MVA48_06615).
* Alternative to steps 1-3: Pyruvate => Acetyl-CoA. Pyruvate + CoA + NAD+ <=> Acetyl-CoA + CO2 + NADH + H+ (R00209, EC 1.2.1.104). Catalysed by pyruvate dehydrogenase E1 component: aceE; dihydrolipoyl dehydrogenase: lpdA (MVA48_06605); pyruvate dehydrogenase E2 component (dihydrolipoyllysine-residue acetyltransferase): sucB. Alternatively: 2 Reduced ferredoxin + Acetyl-CoA + CO2 + 2 H+ <=> 2 Oxidized ferredoxin + Pyruvate + CoA (R01196, EC 1.2.7.11). Catalysed by 2-oxoglutarate/2-oxoacid ferredoxin oxidoreductase subunit alpha: MVA48_00035, MVA48_18870; 2-oxoglutarate/2-oxoacid ferredoxin oxidoreductase subunit beta: MVA48_00040, MVA48_18865.
4) Enzyme N6-(dihydrolipoyl)lysine <=> Enzyme N6-(lipoyl)lysine. Enzyme N6-(dihydrolipoyl)lysine + NAD+ <=> Enzyme N6-(lipoyl)lysine + NADH + H+ (R07618, EC 1.8.1.4). Catalysed by dihydrolipoyl dehydrogenase: lpdA.

[Further reactions]
* alpha-D-Glucose <=> beta-D-Glucose (R01602, EC 5.1.3.3). Catalysed by aldose 1-epimerase: MVA48_07375.
* beta-D-Glucose => beta-D-Glucose 6-phosphate. ATP + beta-D-Glucose <=> ADP + beta-D-Glucose 6-phosphate (R01600, EC 2.7.1.2). Catalysed by glucokinase: MVA48_06425.
* beta-D-Glucose => beta-D-Glucose 6-phosphate. Polyphosphate + beta-D-Glucose <=> Polyphosphate + beta-D-Glucose 6-phosphate (R02187, EC 2.7.1.63). Catalysed by polyphosphate glucokinase: MVA48_01210.
* alpha-D-Glucose 6-phosphate <=> beta-D-Glucose 6-phosphate (R02739, EC 5.3.1.9). Catalysed by glucose-6-phosphate isomerase: pgi.
* alpha-D-Glucose 6-phosphate <=> beta-D-Fructose 6-phosphate (R02740, EC 5.3.1.9). Catalysed by glucose-6-phosphate isomerase: pgi.
* D-Fructose 6-phosphate <=> D-Fructose 1,6-bisphosphate. Diphosphate + D-Fructose 6-phosphate <=> Orthophosphate + D-Fructose 1,6-bisphosphate (R00764, EC 2.7.1.90). Catalysed by ATP-dependent phosphofructokinase / diphosphate-dependent phosphofructokinase: MVA48_16075.
* Pyruvate <=> Phosphoenolpyruvate. ATP + Pyruvate + H2O <=> AMP + Phosphoenolpyruvate + Orthophosphate (R00199, EC 2.7.9.2). Catalysed by pyruvate, water dikinase: MVA48_02905, MVA48_02915.
* Pyruvate <=> Phosphoenolpyruvate. ATP + Pyruvate + Orthophosphate <=> AMP + Phosphoenolpyruvate + Diphosphate (R00206, EC 2.7.9.1). Catalysed by pyruvate, orthophosphate dikinase: ppdK (MVA48_07900).
* Acetate => Acetyl-CoA. ATP + Acetate + CoA <=> AMP + Diphosphate + Acetyl-CoA (R00235, EC 6.2.1.1). Catalysed by acetyl-CoA synthetase: acs (MVA48_13700).
* Acetaldehyde <=> Acetate. Acetaldehyde + NAD+ + H2O <=> Acetate + NADH + H+ (R00710, EC 1.2.1.3). Catalysed by aldehyde dehydrogenase (NAD+): MVA48_02435, MVA48_07670, MVA48_19720, MVA48_23065.
* Ethanol <=> Acetaldehyde. Ethanol + NAD+ <=> Acetaldehyde + NADH + H+ (R00754, EC 1.1.1.1). Catalysed by alcohol dehydrogenase, propanol-preferring: MVA48_17220.
* D-Glucose 1-phosphate <=> alpha-D-Glucose 6-phosphate (R00959, EC 5.4.2.2). Catalysed by phosphoglucomutase: pgm (MVA48_16635).

Name of this pathway: Glycolysis / Gluconeogenesis - Blastococcus sp. PRF04-17
KEGG pathway blap00010
Class: Metabolism > Carbohydrate metabolism

[Modules complete in this genome]
* Glycolysis, core module involving three-carbon compounds (M00002)
* Gluconeogenesis, oxaloacetate => fructose-6P (M00003)
* Glycolysis (Embden-Meyerhof pathway), glucose => pyruvate (M00001)
* Pyruvate oxidation, pyruvate => acetyl-CoA (M00307)
